MapMan bin: Secondary metabolism > terpenoids > carotenoid biosynthesis > xanthophylls > neoxanthin biosynthesis cofactor (NXD1)
Species: Spirodela polyrhiza
Database: MapMan bin assignment (PLAZA 5.0)
Identifier: 9.1.6.2.5
Parent bin: Secondary metabolism > terpenoids > carotenoid biosynthesis > xanthophylls

Genes assigned to this bin (1):
- Spipo0G0036400
